Gibberellin biosynthesis III (early C-13 hydroxylation)

Organism: Panicum hallii ("FIL2")
Source: Plant Reactome R-PHA-1119294; GO: gibberellin biosynthetic process (GO:0009686)

Inferred computationally, by protein orthology, from the curated rice pathway; names of forms and residue numbers follow that pathway's proteins.

Parent pathway: Hormone signaling, transport, and metabolism

Steps in order:

Step 1: GA53+O2+alpha-ketoglutarate->GA44+CO2+succinate
Equation: GA53 + O2 + 2OG => GA44 + CO2 + SUCCA
Location: cytosol
Catalysed by: GQ55_5G509100, gibberellin 2-beta-dioxygenase activity (EC 1.14.11.13)
Where:
  GA53 = gibberellin A53
  2OG = 2-oxoglutarate(2-)
  GA44 = gibberellin A44
  SUCCA = succinate(2-)
Followed by: step 2

Step 2: GA44+alpha-ketoglutarate+O2->GA19+succinate+CO2
Equation: GA44 + O2 + 2OG => GA19 + CO2 + SUCCA
Location: cytosol
Catalysed by: GQ55_5G509100, gibberellin 2-beta-dioxygenase activity (EC 1.14.11.13)
Where:
  GA19 = gibberellin A19
Followed by: step 4, step 3

Step 3: GA19+O2+alpha-ketoglutarate->GA20+CO2+succinate
Equation: GA19 + O2 + 2OG => GA20 + CO2 + SUCCA
Location: cytosol
Where:
  GA20 = gibberellin A20

Step 4: GA19+O2+alpha-ketoglutarate->GA17+succinate+CO2
Equation: GA19 + O2 + 2OG => GA17 + CO2 + SUCCA
Location: cytosol
Catalysed by: GQ55_5G509100, gibberellin 2-beta-dioxygenase activity (EC 1.14.11.13)
Where:
  GA17 = gibberellin A17

Participating genes (1): GQ55_5G509100